A KEGG organism pathway
Organism: Marinibacterium anthonyi (Prokaryotes > Bacteria > Alphaproteobacteria > Marinibacterium)
Derived from the reference map by orthology, which does not show that the pathway is active here.

Interactions and regulation (reference wiring, genes placed by orthology):
- Orthophosphate is linked to phoR_1 (relation type not given).
- phoR_1 activates phoB_1 by phosphorylation.
- phoB_1 induces expression of phoA.
- Potassium cation is linked to envZ_3 (relation type not given).
- envZ_3 activates ompR_1/ompR_4/phoB_2 by phosphorylation.
- LA6_001022 [glnD] activates glnB_1/glnB_2.
- glnB_1/glnB_2 activates glnL.
- glnL activates ntrC_2 by phosphorylation.
- ntrC_2 induces expression of puuA_1 group (puuA_1, puuA_2, glnA_1, glnA_2, glnT, glnA_3, glnA2).
- Nitrogen is linked to glnL and walK_2 (relation type not given).
- walK_2 activates ntrC_1 by phosphorylation.
- ntrC_1 induces expression of nifA.
- Succinate/(S)-Malate/L-Aspartate is linked to dctB_1/dctB_2/dctB_3 (relation type not given).
- dctB_1/dctB_2/dctB_3 activates dctD_1/dctD_3 by phosphorylation.
- phoR_2 activates creB by phosphorylation.
- The complex of cheA_1/cheA_2/cheA_3 + tsr_1 activates cheB3/cheB_1/cheB_2 by phosphorylation.
- cheB3/cheB_1/cheB_2 inhibits tsr_1 by demethylation.
- cheR_1/cheR_2/cheR_4 activates tsr_1 by methylation.
- LA6_002426 [cckA] activates LA6_002688 [chpT] by phosphorylation.
- pleD_1 is linked to 3',5'-Cyclic diGMP (relation type not given).

Genes:
- LA6_002128: cytochrome c oxidase cbb3-type subunit I [K00404; EC 7.1.1.9]
- LA6_002129: cytochrome c oxidase cbb3-type subunit II [K00405]
- ccoP (LA6_002131): cytochrome c oxidase cbb3-type subunit III [K00406]
- LA6_002130: cytochrome c oxidase cbb3-type subunit IV [K00407]
- petA_1 (LA6_004908): ubiquinol-cytochrome c reductase iron-sulfur subunit [K00411; EC 7.1.1.8]
- petA_2 (LA6_005995): ubiquinol-cytochrome c reductase iron-sulfur subunit [K00411; EC 7.1.1.8]
- petB (LA6_004907): ubiquinol-cytochrome c reductase cytochrome b subunit [K00412]
- petC (LA6_004906): ubiquinol-cytochrome c reductase cytochrome c1 subunit [K00413]
- cydA_1 (LA6_000235): cytochrome bd ubiquinol oxidase subunit I [K00425; EC 7.1.1.7]
- cydA_2 (LA6_002660): cytochrome bd ubiquinol oxidase subunit I [K00425; EC 7.1.1.7]
- cydB_1 (LA6_000234): cytochrome bd ubiquinol oxidase subunit II [K00426; EC 7.1.1.7]
- cydB_2 (LA6_002661): cytochrome bd ubiquinol oxidase subunit II [K00426; EC 7.1.1.7]
- cheR_1 (LA6_000663): chemotaxis protein methyltransferase CheR [K00575; EC 2.1.1.80]
- cheR_2 (LA6_001616): chemotaxis protein methyltransferase CheR [K00575; EC 2.1.1.80]
- cheR_4 (LA6_004062): chemotaxis protein methyltransferase CheR [K00575; EC 2.1.1.80]
- pcaF (LA6_000158): acetyl-CoA C-acetyltransferase [K00626; EC 2.3.1.9]
- bktB (LA6_000357): acetyl-CoA C-acetyltransferase [K00626; EC 2.3.1.9]
- phbA (LA6_000956): acetyl-CoA C-acetyltransferase [K00626; EC 2.3.1.9]
- fadA_1 (LA6_001250): acetyl-CoA C-acetyltransferase [K00626; EC 2.3.1.9]
- fadA_3 (LA6_003799): acetyl-CoA C-acetyltransferase [K00626; EC 2.3.1.9]
- fadA_4 (LA6_005413): acetyl-CoA C-acetyltransferase [K00626; EC 2.3.1.9]
- LA6_001022: [protein-PII] uridylyltransferase [K00990; EC 2.7.7.59]
- atoD (LA6_004283): acetate CoA/acetoacetate CoA-transferase alpha subunit [K01034; EC 2.8.3.8, 2.8.3.9]
- ctfB (LA6_004284): acetate CoA/acetoacetate CoA-transferase beta subunit [K01035; EC 2.8.3.8, 2.8.3.9]
- phoA (LA6_000709): alkaline phosphatase [K01077; EC 3.1.3.1]
- phoD (LA6_004921): alkaline phosphatase D [K01113; EC 3.1.3.1]
- celD (LA6_004555): endoglucanase [K01179; EC 3.2.1.4]
- LA6_005401: citrate lyase subunit beta / citryl-CoA lyase [K01644; EC 4.1.3.34]
- mcl2_2 (LA6_006398): citrate lyase subunit beta / citryl-CoA lyase [K01644; EC 4.1.3.34]
- puuA_1 (LA6_001473): glutamine synthetase [K01915; EC 6.3.1.2]
- puuA_2 (LA6_001475): glutamine synthetase [K01915; EC 6.3.1.2]
- glnA_1 (LA6_001836): glutamine synthetase [K01915; EC 6.3.1.2]
- glnA_2 (LA6_001845): glutamine synthetase [K01915; EC 6.3.1.2]
- glnT (LA6_001851): glutamine synthetase [K01915; EC 6.3.1.2]
- glnA_3 (LA6_002364): glutamine synthetase [K01915; EC 6.3.1.2]
- glnA2 (LA6_002990): glutamine synthetase [K01915; EC 6.3.1.2]
- kpsD (LA6_003747): Polysialic acid transport protein KpsD precursor [K01991]
- pstS (LA6_002729): phosphate transport system substrate-binding protein [K02040]
- LA6_005050: phosphate transport system substrate-binding protein [K02040]
- atoE (LA6_001138): short-chain fatty acids transporter [K02106]
- ctaA (LA6_002746): heme a synthase [K02259; EC 1.17.99.9]
- LA6_004010: pilus assembly protein CpaB [K02279]
- outD (LA6_004011): pilus assembly protein CpaC [K02280]
- LA6_004014: pilus assembly protein CpaF [K02283; EC 7.4.2.8]
- dnaA (LA6_000001): chromosomal replication initiator protein [K02313]
- fliC (LA6_004979): flagellin [K02406]
- pleD_1 (LA6_001290): two-component system, cell cycle response regulator [K02488; EC 2.7.7.65]
- motA (LA6_004999): chemotaxis protein MotA [K02556]
- nifA (LA6_002225): Nif-specific regulatory protein [K02584]
- LA6_004008: hypothetical protein [K02651]
- LA6_004009: hypothetical protein [K02651]
- rpoN1 (LA6_002226): RNA polymerase sigma-54 factor [K03092]
- rpoN2 (LA6_003198): RNA polymerase sigma-54 factor [K03092]
- tsr_1 (LA6_000665): Serine chemoreceptor protein [K03406]
- cheA_1 (LA6_000667): two-component system, chemotaxis family, sensor kinase CheA [K03407; EC 2.7.13.3]
- cheA_2 (LA6_001614): two-component system, chemotaxis family, sensor kinase CheA [K03407; EC 2.7.13.3]
- cheA_3 (LA6_004066): two-component system, chemotaxis family, sensor kinase CheA [K03407; EC 2.7.13.3]
- cheB3 (LA6_000662): two-component system, chemotaxis family, protein-glutamate methylesterase/glutaminase [K03412; EC 3.1.1.61, 3.5.1.44]
- cheB_1 (LA6_001611): two-component system, chemotaxis family, protein-glutamate methylesterase/glutaminase [K03412; EC 3.1.1.61, 3.5.1.44]
- cheB_2 (LA6_004061): two-component system, chemotaxis family, protein-glutamate methylesterase/glutaminase [K03412; EC 3.1.1.61, 3.5.1.44]
- glnB_1 (LA6_000451): nitrogen regulatory protein P-II 1 [K04751]
- glnB_2 (LA6_002365): nitrogen regulatory protein P-II 1 [K04751]
- degP1 (LA6_001500): serine protease Do [K04771; EC 3.4.21.107]
- pucM_1 (LA6_004203): 5-hydroxyisourate hydrolase [K07127; EC 3.5.2.17]
- pucM_2 (LA6_006262): 5-hydroxyisourate hydrolase [K07127; EC 3.5.2.17]
- yedY (LA6_004751): methionine sulfoxide reductase catalytic subunit [K07147; EC 1.8.-.-]
- phoR_1 (LA6_002730): two-component system, OmpR family, phosphate regulon sensor histidine kinase PhoR [K07636; EC 2.7.13.3]
- envZ_3 (LA6_003307): two-component system, OmpR family, osmolarity sensor histidine kinase EnvZ [K07638; EC 2.7.13.3]
- phoB_1 (LA6_002724): two-component system, OmpR family, phosphate regulon response regulator PhoB [K07657]
- ompR_1 (LA6_001738): two-component system, OmpR family, phosphate regulon response regulator OmpR [K07659]
- ompR_4 (LA6_004929): two-component system, OmpR family, phosphate regulon response regulator OmpR [K07659]
- phoB_2 (LA6_005671): two-component system, OmpR family, phosphate regulon response regulator OmpR [K07659]
- glnL (LA6_002782): two-component system, NtrC family, nitrogen regulation sensor histidine kinase GlnL [K07708; EC 2.7.13.3]
- ntrC_2 (LA6_002781): two-component system, NtrC family, nitrogen regulation response regulator GlnG [K07712]
- tctD (LA6_000527): two-component system, OmpR family, response regulator TctD [K07774]
- cycM (LA6_000623): Cytochrome c552 [K08738]
- LA6_005463: Cytochrome c2 precursor [K08738]
- dctB_1 (LA6_001267): two-component system, NtrC family, C4-dicarboxylate transport sensor histidine kinase DctB [K10125; EC 2.7.13.3]
- dctB_2 (LA6_003286): two-component system, NtrC family, C4-dicarboxylate transport sensor histidine kinase DctB [K10125; EC 2.7.13.3]
- dctB_3 (LA6_003474): two-component system, NtrC family, C4-dicarboxylate transport sensor histidine kinase DctB [K10125; EC 2.7.13.3]
- dctD_1 (LA6_001266): two-component system, NtrC family, C4-dicarboxylate transport response regulator DctD [K10126]
- dctD_3 (LA6_003473): two-component system, NtrC family, C4-dicarboxylate transport response regulator DctD [K10126]
- des_1 (LA6_002324): acyl-lipid omega-6 desaturase (Delta-12 desaturase) [K10255; EC 1.14.19.23, 1.14.19.45]
- des_2 (LA6_002462): acyl-lipid omega-6 desaturase (Delta-12 desaturase) [K10255; EC 1.14.19.23, 1.14.19.45]
- des_3 (LA6_004576): acyl-lipid omega-6 desaturase (Delta-12 desaturase) [K10255; EC 1.14.19.23, 1.14.19.45]
- yiaO_1 (LA6_000160): TRAP-type transport system periplasmic protein [K11688]
- LA6_000324: TRAP-type transport system periplasmic protein [K11688]
- dctP_1 (LA6_001252): TRAP-type transport system periplasmic protein [K11688]
- siaP_1 (LA6_001635): TRAP-type transport system periplasmic protein [K11688]
- dctP_2 (LA6_001691): TRAP-type transport system periplasmic protein [K11688]
- LA6_001701: TRAP-type transport system periplasmic protein [K11688]
- LA6_001729: TRAP-type transport system periplasmic protein [K11688]
- LA6_001805: TRAP-type transport system periplasmic protein [K11688]
- LA6_001814: TRAP-type transport system periplasmic protein [K11688]
- yiaO_2 (LA6_002994): TRAP-type transport system periplasmic protein [K11688]
- dctP_3 (LA6_003208): TRAP-type transport system periplasmic protein [K11688]
- yiaO_3 (LA6_003218): TRAP-type transport system periplasmic protein [K11688]
- siaP_2 (LA6_003452): TRAP-type transport system periplasmic protein [K11688]
- dctP_4 (LA6_003472): TRAP-type transport system periplasmic protein [K11688]
- yiaO_4 (LA6_004124): TRAP-type transport system periplasmic protein [K11688]
- dctP_5 (LA6_004168): TRAP-type transport system periplasmic protein [K11688]
- yiaO_5 (LA6_004234): TRAP-type transport system periplasmic protein [K11688]
- siaP_3 (LA6_004257): TRAP-type transport system periplasmic protein [K11688]
- dctP_6 (LA6_004262): TRAP-type transport system periplasmic protein [K11688]
- yiaO_6 (LA6_005366): TRAP-type transport system periplasmic protein [K11688]
- LA6_005420: TRAP-type transport system periplasmic protein [K11688]
- siaP_4 (LA6_005466): TRAP-type transport system periplasmic protein [K11688]
- siaP_5 (LA6_005500): TRAP-type transport system periplasmic protein [K11688]
- siaP_6 (LA6_005501): TRAP-type transport system periplasmic protein [K11688]
- siaP_7 (LA6_005506): TRAP-type transport system periplasmic protein [K11688]
- yiaO_7 (LA6_005573): TRAP-type transport system periplasmic protein [K11688]
- yiaO_8 (LA6_005587): TRAP-type transport system periplasmic protein [K11688]
- dctP_8 (LA6_006105): TRAP-type transport system periplasmic protein [K11688]
- yiaO_9 (LA6_006372): TRAP-type transport system periplasmic protein [K11688]
- yiaM_1 (LA6_001254): 2,3-diketo-L-gulonate TRAP transporter small permease protein YiaM [K11689]
- LA6_001700: TRAP-type C4-dicarboxylate transport system, small permease component [K11689]
- LA6_001727: TRAP-type C4-dicarboxylate transport system, small permease component [K11689]
- siaT_10 (LA6_001815): Neu5Ac permease [K11689]
- yiaM_2 (LA6_003471): 2,3-diketo-L-gulonate TRAP transporter small permease protein YiaM [K11689]
- LA6_005422: TRAP-type C4-dicarboxylate transport system, small permease component [K11689]
- LA6_005572: TRAP-type C4-dicarboxylate transport system, small permease component [K11689]
- siaT_2 (LA6_000162): TRAP-type transport system large permease protein [K11690]
- siaT_3 (LA6_000323): TRAP-type transport system large permease protein [K11690]
- siaT_4 (LA6_001255): TRAP-type transport system large permease protein [K11690]
- siaT_6 (LA6_001689): TRAP-type transport system large permease protein [K11690]
- siaT_7 (LA6_001699): TRAP-type transport system large permease protein [K11690]
- siaT_8 (LA6_001728): TRAP-type transport system large permease protein [K11690]
- siaT_9 (LA6_001803): TRAP-type transport system large permease protein [K11690]
- siaT_11 (LA6_001816): TRAP-type transport system large permease protein [K11690]
- siaT_12 (LA6_002992): TRAP-type transport system large permease protein [K11690]
- siaT_13 (LA6_003207): TRAP-type transport system large permease protein [K11690]
- siaT_14 (LA6_003216): TRAP-type transport system large permease protein [K11690]
- siaT_16 (LA6_003470): TRAP-type transport system large permease protein [K11690]
- siaT_17 (LA6_004126): TRAP-type transport system large permease protein [K11690]
- siaT_18 (LA6_004166): TRAP-type transport system large permease protein [K11690]
- siaT_19 (LA6_004236): TRAP-type transport system large permease protein [K11690]
- siaT_20 (LA6_004255): TRAP-type transport system large permease protein [K11690]
- siaT_21 (LA6_004260): TRAP-type transport system large permease protein [K11690]
- siaT_23 (LA6_005364): TRAP-type transport system large permease protein [K11690]
- siaT_24 (LA6_005421): TRAP-type transport system large permease protein [K11690]
- siaT_26 (LA6_005464): TRAP-type transport system large permease protein [K11690]
- siaT_27 (LA6_005503): TRAP-type transport system large permease protein [K11690]
- siaT_28 (LA6_005571): TRAP-type transport system large permease protein [K11690]
- siaT_29 (LA6_005586): TRAP-type transport system large permease protein [K11690]
- siaT_32 (LA6_006107): TRAP-type transport system large permease protein [K11690]
- bepC (LA6_001221): outer membrane protein [K12340]
- LA6_004015: tight adherence protein B [K12510]
- LA6_004016: tight adherence protein C [K12511]
- LA6_002426: two-component system, cell cycle sensor histidine kinase and response regulator CckA [K13587; EC 2.7.13.3]
- LA6_002688: histidine phosphotransferase ChpT [K13588]
- walK_2 (LA6_002780): two-component system, NtrC family, nitrogen regulation sensor histidine kinase NtrY [K13598; EC 2.7.13.3]
- ntrC_1 (LA6_002779): two-component system, NtrC family, nitrogen regulation response regulator NtrX [K13599]
- mprF (LA6_004556): phosphatidylglycerol lysyltransferase [K14205; EC 2.3.2.3]
- phoR_2 (LA6_004416): two-component system, OmpR family, sensor histidine kinase ChvG [K14980; EC 2.7.13.3]
- creB (LA6_004417): two-component system, OmpR family, response regulator ChvI [K14981]
- regB (LA6_005128): two-component system, sensor histidine kinase RegB [K15011; EC 2.7.13.3]
- yedZ (LA6_004750): methionine sulfoxide reductase heme-binding subunit [K17247]
- siaT_33 (LA6_006373): TRAP-type transport system permease protein [K21393]
- yfkJ (LA6_003827): low molecular weight protein-tyrosine phosphatase [K25307; EC 3.1.3.48]

This pathway is Two-component system - Marinibacterium anthonyi.
KEGG pathway manh02020
Class: Environmental Information Processing > Signal transduction
